A KEGG organism pathway
Organism: Bombyx mori (domestic silkworm) (Eukaryotes > Animals > Insects > Lepidoptera)
Projected from a reference pathway through KEGG orthologs, so not all of it need apply to this organism.

Interactions and regulation (reference wiring, genes placed by orthology):
* aos inhibits Egfr.
* Egfr activates drk.
* Sos binds drk.
* Ras85D binds drk.
* Ras85D activates raf.
* raf phosphorylates Dsor1.
* Dsor1 phosphorylates rl.
* rl phosphorylates pnt.
* rl inhibits aop.

Genes:
* Egfr (101741679): epidermal growth factor receptor isoform X2 [K04361; EC 2.7.10.1]
* drk (100862763): DRK protein [K04364]
* Sos (101736570): protein son of sevenless isoform X1 [K03099]
* Ras85D (692520): ras-like protein 1 [K07827]
* raf (100529216): raf kinase, effector of Ras [K04365; EC 2.7.11.1]
* Dsor1 (692467): MAP kinse-ERK kinase [K04368; EC 2.7.12.2]
* rl (692466): extracellular regulated MAP kinase [K04371; EC 2.7.11.24]
* aop (101736934): ets DNA-binding protein pokkuri-like [K03211]
* pnt (101745606): ETS-like protein pointed isoform X1 [K02678]
* aos (101740423): protein giant-lens isoform X2 [K02104]
* N (692561): Notch homolog [K02599]
* _Bre3 (100862829): glycosyltransferase precursor [K02359; EC 2.4.1.-]
* Bm_Bre5 (733133): beta-1,3-galactosyltransferase [K02175; EC 2.4.1.62, 2.4.1.-]
* enc (101745325): R3H domain-containing protein 2 isoform X1 [K02360]
* orb (101742152): cytoplasmic polyadenylation element-binding protein 1-A isoform X2 [K02602]
* orb2 (101735954): cytoplasmic polyadenylation element-binding protein 2 isoform X1 [K02602]
* aub (100125336): piwi-like protein Siwi [K02156]
* AGO3 (100125337): piwi-like protein Ago3 [K02156]
* sqd (692750): squid protein homologue [K03102]
* 101741218: CUGBP Elav-like family member 1 isoform X1 [K02177]
* capu (101743312): formin-like protein 13 isoform X1 [K02184]
* spir (101738498): protein spire isoform X1 [K02098]

Name of this pathway: Dorso-ventral axis formation - Bombyx mori (domestic silkworm)
KEGG pathway bmor04320
Class: Organismal Systems > Development and regeneration
